Pathway: RNA degradation - Fopius arisanus
KEGG pathway fas03018
Organism: Fopius arisanus (Eukaryotes > Animals > Insects > Hymenoptera)
Genes are placed on KEGG's reference pathway by orthology. The organism may not use every step.
Class: Genetic Information Processing > Folding, sorting and degradation

[Interactions and regulation (reference wiring, genes placed by orthology)]
  PAN2 binds PAN3.
  pAbp binds 105269827 [TOB]/105273616 [TOB].
  pAbp activates PAN3 by binding.
  pAbp activates Pop2.

[Genes]
  Dcps (105273354): m7GpppX diphosphatase [K12584; EC 3.6.1.59]
  Csl4 (105273973): exosome complex component CSL4 isoform X1 [K07573]
  Rrp4 (105267346): exosome complex component RRP4 [K03679]
  Rrp40 (105268420): exosome complex component RRP40 [K03681]
  105271489: exosome complex component RRP43-like [K12586]
  105264335: exosome complex component MTR3 [K12587]
  Rrp42 (105268492): exosome complex exonuclease RRP42 isoform X1 [K12589]
  Ski6 (105269324): exosome complex component RRP41 [K11600]
  Rrp46 (105269202): exosome complex component RRP46 [K12590]
  Rrp45 (105271500): exosome complex component rrp45 [K03678]
  Dis3 (105263665): exosome complex exonuclease RRP44 [K12585; EC 3.1.13.-]
  Rrp6 (105265851): exosome component 10 [K12591; EC 3.1.13.-]
  Rrp47 (105266220): nuclear nucleic acid-binding protein C1D-like [K12592]
  Mpp6 (105264432): M-phase phosphoprotein 6 isoform X1 [K12593]
  105264343: non-canonical poly(A) RNA polymerase PAPD5-like isoform X1 [K03514; EC 2.7.7.19]
  Mtr4 (105263661): superkiller viralicidic activity 2-like 2 [K12598; EC 5.6.2.6]
  tst (105268330): helicase SKI2W [K12599; EC 5.6.2.6]
  105265451: tetratricopeptide repeat protein 37 [K12600]
  105264033: WD repeat-containing protein 61 [K12602]
  twin (105266575): CCR4-NOT transcription complex subunit 6-like isoform X1 [K12603; EC 3.1.13.4]
  Not1 (105270081): CCR4-NOT transcription complex subunit 1 [K12604]
  Rga (105263783): CCR4-NOT transcription complex subunit 2 isoform X1 [K12605]
  Not3 (105271887): CCR4-NOT transcription complex subunit 3 isoform X1 [K12580]
  Cnot4 (105271397): ras guanine nucleotide exchange factor R [K10643; EC 2.3.2.27]
  Pop2 (105264498): CCR4-NOT transcription complex subunit 7 isoform X1 [K12581]
  Rcd-1 (105268956): cell differentiation protein RCD1 homolog [K12606]
  Not10 (105272387): CCR4-NOT transcription complex subunit 10 [K12607]
  Rhau (105267433): ATP-dependent RNA helicase DHX36 [K14442; EC 5.6.2.6]
  105268464: poly(A)-specific ribonuclease PARN-like domain-containing protein 1 isoform X1 [K01148; EC 3.1.13.4]
  105269697: poly(A)-specific ribonuclease PARN-like isoform X1 [K01148; EC 3.1.13.4]
  105269827: protein Tob1-like [K14443]
  105273616: LOW QUALITY PROTEIN: protein BTG2-like [K14443]
  pAbp (105263546): polyadenylate-binding protein [K13126]
  PAN2 (105264951): PAB-dependent poly(A)-specific ribonuclease subunit PAN2 isoform X1 [K12571; EC 3.1.13.4]
  PAN3 (105264796): PAB-dependent poly(A)-specific ribonuclease subunit PAN3 [K12572]
  DCP1 (105273826): mRNA-decapping enzyme 1A [K12611; EC 3.-.-.-]
  DCP2 (105264168): m7GpppN-mRNA hydrolase isoform X1 [K12613; EC 3.6.1.62]
  me31B (105274280): putative ATP-dependent RNA helicase me31b [K12614; EC 5.6.2.7]
  Edc3 (105264565): enhancer of mRNA-decapping protein 3-like [K12615]
  Ge-1 (105266389): enhancer of mRNA-decapping protein 4 [K12616]
  Patr-1 (105264317): protein PAT1 homolog 1 [K12617]
  pcm (105269019): 5'-3' exoribonuclease 1 [K12618; EC 3.1.13.-]
  Rat1 (105271811): 5'-3' exoribonuclease 2 homolog [K12619; EC 3.1.13.-]
  LSm1 (105263987): U6 snRNA-associated Sm-like protein LSm1 [K12620]
  105268660: U6 snRNA-associated Sm-like protein LSm2 [K12621]
  LSm3 (105266108): U6 snRNA-associated Sm-like protein LSm3 [K12622]
  105266954: U6 snRNA-associated Sm-like protein LSm4 [K12623]
  105274117: U6 snRNA-associated Sm-like protein LSm5 isoform X1 [K12624]
  105264644: U6 snRNA-associated Sm-like protein LSm6 [K12625]
  LSm7 (105270460): U6 snRNA-associated Sm-like protein LSm7 [K12626]
  105270915: U6 snRNA-associated Sm-like protein LSm8 [K12627]
  Eno (105272607): enolase [K01689; EC 4.2.1.11]
  105273444: enolase-like [K01689; EC 4.2.1.11]
  PNPase (105268247): polyribonucleotide nucleotidyltransferase 1, mitochondrial [K00962; EC 2.7.7.8]
  Pfk (105264157): ATP-dependent 6-phosphofructokinase isoform X1 [K00850; EC 2.7.1.11]
  Hsc70-5 (105263971): heat shock 70 kDa protein cognate 5 [K04043]
  105265728: 60 kDa heat shock protein, mitochondrial-like [K04077; EC 5.6.1.7]
